One CAZy family.
Mechanism: Retaining a
Clan: GH-D
3D Structure Status: ( β / α ) 8 barrel
Catalytic Nucleophile/Base: Asp
Catalytic Proton Donor: Asp

Activities (name, then the residues and bonds around the reacting bond, then the reactant):
EC 4.2.2.13: Exo-1,4-a-D-glucan lyase [aDGlcp 1,4 aDGlcp 1,4 aDGlcp
Characterized enzymes:
α-1,4-glucan lyase (Agll1; MC-lyase), EC 4.2.2.13 - Morchella costata; GenBank CAB52260.1; UniProt Q9UVZ2
α-1,4-glucan lyase (Agll1; MV-lyase), EC 4.2.2.13 - Morchella vulgaris; GenBank CAB52201.1; UniProt Q9UVZ1

Name of this entry: Glycoside Hydrolase family GH31_8.